Organism: Pseudomonas syringae pv. syringae B728a. Proteins placed by automatic annotation (unreviewed entries).

Sub-pathway: malonyl-CoA from acetyl-CoA
Step 1 of 1: biotin carboxylase (EC 6.3.4.14). Genes: Psyr_4401 (Q4ZN41)
  N(6)-biotinyl-L-lysyl-[protein] + hydrogencarbonate + ATP = N(6)-carboxybiotinyl-L-lysyl-[protein] + ADP + phosphate + H(+) [RHEA:13501]

Pathway: malonyl-CoA biosynthesis (lipid metabolism) in Pseudomonas syringae pv. syringae B728a.
